Proline degradation in Barnesiella viscericola DSM 18177 C46

Genome GCF_000512915.1 (Bacteroidota); 1 of 2 orthologous groups present.

- AdhE, Succinate-semialdehyde dehydrogenase (COG1012; EC 1.2.1.16): BARVI_RS02380 (WP_262483814.1, 499 aa)
  (1) succinate semialdehyde + NADP(+) + H2O = succinate + NADPH + 2 H(+). (2) succinate semialdehyde + NAD(+) + H2O = succinate + NADH + 2 H(+)
Not found in this genome: PutA (COG0506)
